Pathway: alpha-Linolenic acid metabolism - Xylanimonas protaetiae
KEGG pathway xya00592
Organism: Xylanimonas protaetiae (Prokaryotes > Bacteria > Actinomycetota > Xylanimonas)
Derived from the reference map by orthology, which does not show that the pathway is active here.
Class: Metabolism > Lipid metabolism

Reactions:
  OPC8-CoA => trans-2-Enoyl-OPC8-CoA. OPC8-CoA + FAD <=> trans-2-Enoyl-OPC8-CoA + FADH2 (R07888, EC 1.3.3.6). Catalysed by acyl-CoA oxidase: ET471_03980.
  3-Oxo-OPC8-CoA => OPC6-CoA. OPC6-CoA + Acetyl-CoA <=> CoA + 3-Oxo-OPC8-CoA (R07891, EC 2.3.1.16). Catalysed by acetyl-CoA acyltransferase: ET471_15270.
  OPC6-CoA => trans-2-Enoyl-OPC6-CoA. OPC6-CoA + FAD <=> trans-2-Enoyl-OPC6-CoA + FADH2 (R07892, EC 1.3.3.6). Catalysed by acyl-CoA oxidase: ET471_03980.
  3-Oxo-OPC6-CoA => OPC4-CoA. OPC4-CoA + Acetyl-CoA <=> CoA + 3-Oxo-OPC6-CoA (R07895, EC 2.3.1.16). Catalysed by acetyl-CoA acyltransferase: ET471_15270.
  OPC4-CoA => trans-2-Enoyl-OPC4-CoA. OPC4-CoA + FAD <=> trans-2-Enoyl-OPC4-CoA + FADH2 (R07896, EC 1.3.3.6). Catalysed by acyl-CoA oxidase: ET471_03980.
  3-Oxo-OPC4-CoA => (+)-7-Isojasmonic acid CoA. (+)-7-Isojasmonic acid CoA + Acetyl-CoA <=> CoA + 3-Oxo-OPC4-CoA (R07899, EC 2.3.1.16). Catalysed by acetyl-CoA acyltransferase: ET471_15270.
